# Lysine degradation - Corynebacterium choanae
KEGG pathway ccho00310
Organism: Corynebacterium choanae (Prokaryotes > Bacteria > Actinomycetota > Corynebacterium)
Derived from the reference map by orthology, which does not show that the pathway is active here.
Class: Metabolism > Amino acid metabolism

Reactions:
* 5-Oxopentanoate <=> Glutarate. 5-Oxopentanoate + NAD+ + H2O <=> Glutarate + NADH + H+ (R02401, EC 1.2.1.20). Catalysed by succinate-semialdehyde dehydrogenase / glutarate-semialdehyde dehydrogenase: gabD2 (CCHOA_00075), davD (CCHOA_03260).
* Enzyme N6-(dihydrolipoyl)lysine => Enzyme N6-(lipoyl)lysine. Enzyme N6-(dihydrolipoyl)lysine + NAD+ <=> Enzyme N6-(lipoyl)lysine + NADH + H+ (R07618, EC 1.8.1.4). Catalysed by dihydrolipoyl dehydrogenase: lpd (CCHOA_10720).
